Pathway: Glutathione metabolism - Denitratisoma sp. DHT3
KEGG pathway deni00480
Organism: Denitratisoma sp. DHT3 (Prokaryotes > Bacteria > Betaproteobacteria > Denitratisoma)
The steps and any description are KEGG's general ones. This genome's genes are matched to them by orthology.
Only part of this genome's gene assignments is listed here.
Class: Metabolism > Metabolism of other amino acids

Reactions:
- L-Glutamate => gamma-L-Glutamyl-L-cysteine. ATP + L-Glutamate + L-Cysteine <=> ADP + Orthophosphate + gamma-L-Glutamyl-L-cysteine (R00894, EC 6.3.2.2). Catalysed by glutamate---cysteine ligase: gshA (B9N43_11975).
- Glutathione => Glutathione disulfide. Hydrogen peroxide + 2 Glutathione <=> Glutathione disulfide + 2 H2O (R00274, EC 1.11.1.9). Catalysed by glutathione peroxidase: B9N43_04140.
